# Sulfur metabolism - Arachidicoccus ginsenosidimutans
KEGG pathway arb00920
Organism: Arachidicoccus ginsenosidimutans (Prokaryotes > Bacteria > Bacteroidota > Arachidicoccus)
Genes are placed on KEGG's reference pathway by orthology. The organism may not use every step.
Only part of this genome's gene assignments is listed here.
Class: Metabolism > Energy metabolism

## Assimilatory sulfate reduction, sulfate => H2S (module M00176, partly present)
(1) Sulfate <=> Adenylyl sulfate. ATP + Sulfate <=> Diphosphate + Adenylyl sulfate (R00529, EC 2.7.7.4). Catalysed by sulfate adenylyltransferase subunit 1: A9P82_09380; sulfate adenylyltransferase subunit 2: A9P82_09375.
(2) Adenylyl sulfate => 3'-Phosphoadenylyl sulfate. Reaction R00509.
(3) 3'-Phosphoadenylyl sulfate => Sulfite. Thioredoxin + 3'-Phosphoadenylyl sulfate <=> Thioredoxin disulfide + Sulfite + Adenosine 3',5'-bisphosphate (R02021, EC 1.8.4.8). Catalysed by phosphoadenosine phosphosulfate reductase: A9P82_09370.
(4) Sulfite <=> Hydrogen sulfide. Hydrogen sulfide + 3 NADP+ + 3 H2O <=> Sulfite + 3 NADPH + 3 H+ (R00858, EC 1.8.1.2). Catalysed by sulfite reductase (NADPH) flavoprotein alpha-component: A9P82_09390; sulfite reductase (NADPH) hemoprotein beta-component: A9P82_09395.

## Further reactions
* L-Serine => O-Acetyl-L-serine. L-Serine + Acetyl-CoA <=> O-Acetyl-L-serine + CoA (R00586, EC 2.3.1.30). Catalysed by serine O-acetyltransferase: A9P82_07295.
* Thiosulfate => Tetrathionate. 2 Thiosulfate + 2 Ferricytochrome c <=> Tetrathionate + 2 Ferrocytochrome c (R00029, EC 1.8.2.2). Catalysed by thiosulfate dehydrogenase: A9P82_08250.
* 3'-Phosphoadenylyl sulfate => Adenylyl sulfate. 3'-Phosphoadenylyl sulfate + H2O <=> Adenylyl sulfate + Orthophosphate (R00508, EC 3.1.3.7). Catalysed by bifunctional oligoribonuclease and PAP phosphatase NrnA: A9P82_06085.
* L-Homoserine => O-Succinyl-L-homoserine. Succinyl-CoA + L-Homoserine <=> CoA + O-Succinyl-L-homoserine (R01777, EC 2.3.1.46). Catalysed by homoserine O-acetyltransferase/O-succinyltransferase: A9P82_14280.
